A KEGG organism pathway
Organism: Deinococcus soli (ex Cha et al. 2016) (Prokaryotes > Bacteria > Deinococcota > Deinococcus)
Derived from the reference map by orthology, which does not show that the pathway is active here.

Reaction sequence 1:
(1) Acetyl-CoA + Oxaloacetate <=> Citrate. Citrate + CoA <=> Acetyl-CoA + H2O + Oxaloacetate (R00351, EC 2.3.3.1, 2.3.3.3, 2.3.3.5). Catalysed by citrate synthase: SY84_09410, SY84_12415; citrate (Re)-synthase: SY84_09405.
(2) Citrate <=> Isocitrate. Citrate <=> cis-Aconitate + H2O (R01325, EC 4.2.1.3). Catalysed by aconitate hydratase: SY84_13965. Then: Isocitrate <=> cis-Aconitate + H2O (R01900, EC 4.2.1.3). Catalysed by aconitate hydratase: SY84_13965. Alternatively: Citrate <=> Isocitrate (R01324, EC 4.2.1.3). Catalysed by aconitate hydratase: SY84_13965.
(3) Isocitrate => 2-Oxoglutarate. Isocitrate + NADP+ <=> Oxalosuccinate + NADPH + H+ (R01899, EC 1.1.1.42). Catalysed by isocitrate dehydrogenase: SY84_15625, SY84_13940. Then: Oxalosuccinate <=> 2-Oxoglutarate + CO2 (R00268, EC 1.1.1.42). Catalysed by isocitrate dehydrogenase: SY84_15625, SY84_13940. Alternatively: Isocitrate + NADP+ <=> 2-Oxoglutarate + CO2 + NADPH + H+ (R00267, EC 1.1.1.42). Catalysed by isocitrate dehydrogenase: SY84_15625, SY84_13940.
(4) 2-Oxoglutarate + Enzyme N6-(lipoyl)lysine => [Dihydrolipoyllysine-residue succinyltransferase] S-succinyldihydrolipoyllysine. 2-Oxoglutarate + Thiamin diphosphate <=> 3-Carboxy-1-hydroxypropyl-ThPP + CO2 (R00621, EC 1.2.4.2). Catalysed by 2-oxoglutarate dehydrogenase E1 component: sucA (SY84_10455). Then: 3-Carboxy-1-hydroxypropyl-ThPP + Enzyme N6-(lipoyl)lysine <=> [Dihydrolipoyllysine-residue succinyltransferase] S-succinyldihydrolipoyllysine + Thiamin diphosphate (R03316, EC 1.2.4.2). Catalysed by 2-oxoglutarate dehydrogenase E1 component: sucA. Alternatively: 2-Oxoglutarate + Enzyme N6-(lipoyl)lysine <=> [Dihydrolipoyllysine-residue succinyltransferase] S-succinyldihydrolipoyllysine + CO2 (R01700, EC 1.2.4.2). Catalysed by 2-oxoglutarate dehydrogenase E1 component: sucA.
(5) [Dihydrolipoyllysine-residue succinyltransferase] S-succinyldihydrolipoyllysine <=> Succinyl-CoA + Enzyme N6-(dihydrolipoyl)lysine. Succinyl-CoA + Enzyme N6-(dihydrolipoyl)lysine <=> CoA + [Dihydrolipoyllysine-residue succinyltransferase] S-succinyldihydrolipoyllysine (R02570, EC 2.3.1.61). Catalysed by 2-oxoglutarate dehydrogenase E2 component (dihydrolipoamide succinyltransferase): SY84_10445.
(6) Enzyme N6-(dihydrolipoyl)lysine <=> Enzyme N6-(lipoyl)lysine. Enzyme N6-(dihydrolipoyl)lysine + NAD+ <=> Enzyme N6-(lipoyl)lysine + NADH + H+ (R07618, EC 1.8.1.4). Catalysed by dihydrolipoyl dehydrogenase: SY84_07945, SY84_08120.
(7) Succinyl-CoA <=> Succinate. ATP + Succinate + CoA <=> ADP + Orthophosphate + Succinyl-CoA (R00405, EC 6.2.1.5). Catalysed by succinyl-CoA synthetase alpha subunit: SY84_01020; succinyl-CoA synthetase beta subunit: sucC (SY84_01025).
(8) Succinate <=> Fumarate. Quinone + Succinate <=> Hydroquinone + Fumarate (R02164, EC 1.3.5.1). Catalysed by succinate dehydrogenase flavoprotein subunit: SY84_14420; succinate dehydrogenase iron-sulfur subunit: SY84_14415; succinate dehydrogenase cytochrome b subunit: SY84_14430; succinate dehydrogenase membrane anchor subunit: SY84_14425.
(9) Fumarate <=> (S)-Malate. (S)-Malate <=> Fumarate + H2O (R01082, EC 4.2.1.2). Catalysed by fumarate hydratase, class II: fumC (SY84_08995).
(10) (S)-Malate <=> Oxaloacetate. (S)-Malate + NAD+ <=> Oxaloacetate + NADH + H+ (R00342, EC 1.1.1.37). Catalysed by malate dehydrogenase: SY84_11860.

Reaction sequence 2:
(1) Pyruvate + Thiamin diphosphate => 2-(alpha-Hydroxyethyl)thiamine diphosphate. Pyruvate + Thiamin diphosphate <=> 2-(alpha-Hydroxyethyl)thiamine diphosphate + CO2 (R00014, EC 1.2.4.1). Catalysed by pyruvate dehydrogenase E1 component subunit alpha: SY84_05485; pyruvate dehydrogenase E1 component subunit beta: SY84_05490; pyruvate dehydrogenase E1 component: SY84_11490.
(2) 2-(alpha-Hydroxyethyl)thiamine diphosphate + Enzyme N6-(lipoyl)lysine <=> [Dihydrolipoyllysine-residue acetyltransferase] S-acetyldihydrolipoyllysine + Thiamin diphosphate (R03270, EC 1.2.4.1). Catalysed by pyruvate dehydrogenase E1 component subunit alpha: SY84_05485; pyruvate dehydrogenase E1 component subunit beta: SY84_05490; pyruvate dehydrogenase E1 component: SY84_11490.
(3) [Dihydrolipoyllysine-residue acetyltransferase] S-acetyldihydrolipoyllysine <=> Acetyl-CoA + Enzyme N6-(dihydrolipoyl)lysine. Acetyl-CoA + Enzyme N6-(dihydrolipoyl)lysine <=> CoA + [Dihydrolipoyllysine-residue acetyltransferase] S-acetyldihydrolipoyllysine (R02569, EC 2.3.1.12). Catalysed by pyruvate dehydrogenase E2 component (dihydrolipoyllysine-residue acetyltransferase): SY84_11495.
* Alternative to steps 1-3: Pyruvate => Acetyl-CoA. Pyruvate + CoA + NAD+ <=> Acetyl-CoA + CO2 + NADH + H+ (R00209, EC 1.2.1.104). Catalysed by pyruvate dehydrogenase E1 component subunit alpha: SY84_05485; pyruvate dehydrogenase E1 component subunit beta: SY84_05490; pyruvate dehydrogenase E1 component: SY84_11490; dihydrolipoyl dehydrogenase: SY84_07945, SY84_08120; pyruvate dehydrogenase E2 component (dihydrolipoyllysine-residue acetyltransferase): SY84_11495.
(4) Enzyme N6-(dihydrolipoyl)lysine <=> Enzyme N6-(lipoyl)lysine. Reaction R07618 (SY84_07945, SY84_08120), as in step 6 of reaction sequence 1.

Further reactions:
* Oxaloacetate => Phosphoenolpyruvate. ATP + Oxaloacetate <=> ADP + Phosphoenolpyruvate + CO2 (R00341, EC 4.1.1.49). Catalysed by phosphoenolpyruvate carboxykinase (ATP): SY84_01430.

Compounds on the reference map, across all species:
Pyruvate; Acetyl-CoA; 2-Oxoglutarate; Oxaloacetate; Succinate; Thiamin diphosphate; Phosphoenolpyruvate; Succinyl-CoA; Fumarate; (S)-Malate; Citrate; Isocitrate; cis-Aconitate; 2-(alpha-Hydroxyethyl)thiamine diphosphate; Oxalosuccinate; 3-Carboxy-1-hydroxypropyl-ThPP; Enzyme N6-(lipoyl)lysine; Enzyme N6-(dihydrolipoyl)lysine; [Dihydrolipoyllysine-residue succinyltransferase] S-succinyldihydrolipoyllysine; [Dihydrolipoyllysine-residue acetyltransferase] S-acetyldihydrolipoyllysine

Name of this pathway: Citrate cycle (TCA cycle) - Deinococcus soli (ex Cha et al. 2016)
KEGG pathway dch00020
Class: Metabolism > Carbohydrate metabolism

The citrate cycle (TCA cycle, Krebs cycle) is an important aerobic pathway for the final steps of the oxidation of carbohydrates and fatty acids. The cycle starts with acetyl-CoA, the activated form of acetate, derived from glycolysis and pyruvate oxidation for carbohydrates and from beta oxidation of fatty acids. The two-carbon acetyl group in acetyl-CoA is transferred to the four-carbon compound of oxaloacetate to form the six-carbon compound of citrate. In a series of reactions two carbons in citrate are oxidized to CO2 and the reaction pathway supplies NADH for use in the oxidative phosphorylation and other metabolic processes. The pathway also supplies important precursor metabolites including 2-oxoglutarate. At the end of the cycle the remaining four-carbon part is transformed back to oxaloacetate. According to the genome sequence data, many organisms seem to lack genes for the full cycle, but contain genes for specific segments.

Modules complete in this genome:
* Citrate cycle, first carbon oxidation, oxaloacetate => 2-oxoglutarate (M00010)
* Citrate cycle, second carbon oxidation, 2-oxoglutarate => oxaloacetate (M00011)
* Gluconeogenesis, oxaloacetate => fructose-6P (M00003)
* Citrate cycle (TCA cycle, Krebs cycle) (M00009)
* Pyruvate oxidation, pyruvate => acetyl-CoA (M00307)

Related pathways:
* Glycolysis / Gluconeogenesis; Ascorbate and aldarate metabolism; Fatty acid biosynthesis; Fatty acid degradation; Oxidative phosphorylation; Arginine biosynthesis; Alanine, aspartate and glutamate metabolism; Valine, leucine and isoleucine degradation; Tyrosine metabolism; D-Amino acid metabolism; Glyoxylate and dicarboxylate metabolism
